GDP-alpha-D-mannose biosynthesis in Opisthorchis viverrini

Class: Nucleotide-sugar biosynthesis. Proteins placed by automatic annotation (unreviewed entries).

Sub-pathway: alpha-D-mannose 1-phosphate from D-fructose 6-phosphate
Step 1 of 2: mannose-6-phosphate isomerase (EC 5.3.1.8). Genes: T265_05690 (A0A074ZJQ4), X801_00096 (A0A1S8XBB0)
  D-mannose 6-phosphate = D-fructose 6-phosphate [RHEA:12356]

Not placed at a step:
Other members. Genes: T265_03513 (A0A074ZS14), X801_08971 (A0A1S8WLE7), X801_00097 (A0A1S8XB91)
